Organism: Paenibacillus donghaensis. Proteins placed by automatic annotation (unreviewed entries).

Sub-pathway: dimethylallyl diphosphate from (2E)-4-hydroxy-3-methylbutenyl diphosphate
Step 1 of 1: 4-hydroxy-3-methylbut-2-enyl diphosphate reductase (EC 1.17.7.4). Genes: ispH (B9T62_04200, A0A2Z2K9G0)
  isopentenyl diphosphate + 2 oxidized [2Fe-2S]-[ferredoxin] + H2O = (2E)-4-hydroxy-3-methylbut-2-enyl diphosphate + 2 reduced [2Fe-2S]-[ferredoxin] + 2 H(+) [RHEA:24488]
  dimethylallyl diphosphate + 2 oxidized [2Fe-2S]-[ferredoxin] + H2O = (2E)-4-hydroxy-3-methylbut-2-enyl diphosphate + 2 reduced [2Fe-2S]-[ferredoxin] + 2 H(+) [RHEA:24825]

Pathway: dimethylallyl diphosphate biosynthesis (isoprenoid biosynthesis) in Paenibacillus donghaensis.
